Chorismate biosynthesis in Halorubrum salipaludis

Class: Metabolic intermediate biosynthesis. Proteins placed by automatic annotation (unreviewed entries).

Sub-pathway: chorismate from D-erythrose 4-phosphate and phosphoenolpyruvate
Step 3 of 7: 3-dehydroquinate dehydratase (EC 4.2.1.10). Genes: aroD (CK500_06005, A0A2A2FHE7)
  3-dehydroquinate = 3-dehydroshikimate + H2O [RHEA:21096]
Step 4 of 7: shikimate dehydrogenase (NADP(+)) (EC 1.1.1.25). Genes: aroE (CK500_05885, A0A2A2FH42)
  shikimate + NADP(+) = 3-dehydroshikimate + NADPH + H(+) [RHEA:17737]
Step 5 of 7: shikimate kinase (EC 2.7.1.71). Genes: aroK (CK500_10470, A0A2A2FE30)
  shikimate + ATP = 3-phosphoshikimate + ADP + H(+) [RHEA:13121]
Step 6 of 7: 3-phosphoshikimate 1-carboxyvinyltransferase (EC 2.5.1.19). Genes: aroA (CK500_06405, A0A2A2FHE3)
  3-phosphoshikimate + phosphoenolpyruvate = 5-O-(1-carboxyvinyl)-3-phosphoshikimate + phosphate [RHEA:21256]
Step 7 of 7: chorismate synthase (EC 4.2.3.5). Genes: aroC (CK500_07935, A0A2A2FID3)
  5-O-(1-carboxyvinyl)-3-phosphoshikimate = chorismate + phosphate [RHEA:21020]
